Organism: Natronorubrum bangense JCM 10635. Proteins placed by automatic annotation (unreviewed entries).

Sub-pathway: carbamoyl phosphate from bicarbonate
Step 1 of 1: carbamoyl-phosphate synthase (glutamine-hydrolyzing) (EC 6.3.5.5). Genes: carA (C494_11935, L9WEM2)
  hydrogencarbonate + L-glutamine + 2 ATP + H2O = carbamoyl phosphate + L-glutamate + 2 ADP + phosphate + 2 H(+) [RHEA:18633]
  L-glutamine + H2O = L-glutamate + NH4(+) [RHEA:15889]
Step 1 of 1: carbamoyl-phosphate synthase (glutamine-hydrolyzing) (EC 6.3.5.5); carbamoyl-phosphate synthase (ammonia) (EC 6.3.4.16). Genes: carB (C494_10995, L9WGF8)
  hydrogencarbonate + L-glutamine + 2 ATP + H2O = carbamoyl phosphate + L-glutamate + 2 ADP + phosphate + 2 H(+) [RHEA:18633]
  hydrogencarbonate + NH4(+) + 2 ATP = carbamoyl phosphate + 2 ADP + phosphate + 2 H(+) [RHEA:18029]

Sub-pathway: L-arginine from L-ornithine and carbamoyl phosphate
Step 2 of 3: argininosuccinate synthase (EC 6.3.4.5). Genes: argG (C494_05130, L9WND2)
  L-citrulline + L-aspartate + ATP = 2-(N(omega)-L-arginino)succinate + AMP + diphosphate + H(+) [RHEA:10932]
Step 3 of 3: argininosuccinate lyase (EC 4.3.2.1). Genes: argH (C494_05125, L9WML4)
  2-(N(omega)-L-arginino)succinate = fumarate + L-arginine [RHEA:24020]

Not placed at a step:
Member: [amino-group carrier protein]-L-2-aminoadipate 6-kinase (EC 2.7.2.17); [amino-group carrier protein]-L-glutamate 6-kinase (EC 2.7.2.19). Genes: lysZ (C494_05105, L9WNC7)
  [amino-group carrier protein]-C-terminal-N-(1,4-dicarboxybutan-1-yl)-L-glutamine + ATP = [amino-group carrier protein]-C-terminal-N-(1-carboxy-5-phosphooxy-5-oxopentan-1-yl)-L-glutamine + ADP [RHEA:41944]
  [amino-group carrier protein]-C-terminal-gamma-(L-glutamyl)-L-glutamate + ATP = [amino-group carrier protein]-C-terminal-gamma-(5-phospho-L-glutamyl)-L-glutamate + ADP [RHEA:52632]
Member: [amino group carrier protein]-lysine hydrolase (EC 3.5.1.130); [amino group carrier protein]-ornithine hydrolase (EC 3.5.1.132). Genes: lysK (C494_05095, L9WMM8)
  [amino-group carrier protein]-C-terminal-gamma-(L-lysyl)-L-glutamate + H2O = [amino-group carrier protein]-C-terminal-L-glutamate + L-lysine [RHEA:48684]
  [amino-group carrier protein]-C-terminal-gamma-(L-ornithyl)-L-glutamate + H2O = [amino-group carrier protein]-C-terminal-L-glutamate + L-ornithine [RHEA:52676]
Member: [amino-group carrier protein]-5-phospho-L-glutamate reductase (EC 1.2.1.106); [amino-group carrier protein]-6-phospho-L-2-aminoadipate reductase (EC 1.2.1.103). Genes: argC (C494_05110, L9WMV4)
  [amino-group carrier protein]-C-terminal-gamma-(L-glutamyl-5-semialdehyde)-L-glutamate + phosphate + NADP(+) = [amino-group carrier protein]-C-terminal-gamma-(5-phospho-L-glutamyl)-L-glutamate + NADPH + H(+) [RHEA:52668]
  [amino-group carrier protein]-C-terminal-N-(1-carboxy-5-oxopentan-1-yl)-L-glutamine + phosphate + NADP(+) = [amino-group carrier protein]-C-terminal-N-(1-carboxy-5-phosphooxy-5-oxopentan-1-yl)-L-glutamine + NADPH + H(+) [RHEA:41948]

Pathway: L-arginine biosynthesis (amino-acid biosynthesis) in Natronorubrum bangense JCM 10635.
